Amino acids and related molecules in Thiothrix lacustris DSM 21227
Subsystem of EMBL GEMs Thiothrix lacustris DSM 21227, a genome-scale metabolic model of Thiothrix lacustris DSM 21227. It holds 3 reactions and 1 gene.
The model file names no subsystems; reactions are grouped by the subsystem or pathway that their identifiers have in BiGG, VMH, KEGG or MetaCyc, so a group may be only a fragment of its pathway.

- L-Glutamate + 3-(Imidazol-4-yl)-2-oxopropyl phosphate → 2-Oxoglutarate + H+ + L-Histidinol phosphate in the cytosol. Histidinol phosphate transaminase (EC 2.6.1.9), encoded by WP_028489169.1.
- O-Succinyl-L-homoserine + Methanethiol → H+ + L-Methionine + Succinate in the cytosol. O succinylhomoserine lyase  methanethiol (EC 4.2.99.9), no gene assigned.
- L-Aspartate + 2-keto-4-methylthiobutyrate → L-Methionine + Oxaloacetate in the cytosol. 2 keto 4 methylthiobutyrate transamination, no gene assigned.